A KEGG organism pathway
Organism: Pyrobaculum aerophilum (Prokaryotes > Archaea > Thermoproteota > Pyrobaculum)
Derived from the reference map by orthology, which does not show that the pathway is active here.

## Genes
  PAE2215: proteasome alpha subunit [K03432; EC 3.4.25.1]
  PAE0807: proteasome beta subunit [K03433; EC 3.4.25.1]
  PAE3595: proteasome, beta subunit [K03433; EC 3.4.25.1]

The pathway described above: Proteasome - Pyrobaculum aerophilum
KEGG pathway pai03050
Class: Genetic Information Processing > Folding, sorting and degradation
